# Protein biosynthesis > ribosome biogenesis > small ribosomal subunit (SSU) > SSU proteome > component uS14

Organism: Manihot esculenta
Source: MapMan bin assignment (MapMan store resource 540)

Genes assigned to this bin (3):
- LOC122723647 (40S ribosomal protein S29-like)
- LOC122724861 (40S ribosomal protein S29)
- manes.18g044900

Identifier: 17.1.3.1.19
Parent bin: Protein biosynthesis > ribosome biogenesis > small ribosomal subunit (SSU) > SSU proteome
